One subsystem of Gemmobacter-aquarius (paromita98/RECONSTRUCTION-OF-GENOME-SCALE-METABOLIC-MODEL), a genome-scale metabolic model of Paragemmobacter aquarius: 3 reactions and 1 gene.

1. rxn04674, EC 2.1.1.163
   S-Adenosyl-L-methionine + Demethylphylloquinone → H+ + S-Adenosyl-homocysteine + Vitamin K1  (cytosol)
   Genes: NZ_CP028918_1_3691694_3690951

2. S-adenosylmethione:2-demthylmenaquinole methyltransferase (menaquinone 8), EC 2.1.1.163
   S-Adenosyl-L-methionine + 2-Demethylmenaquinol 8 → H+ + S-Adenosyl-homocysteine + Menaquinol 8  (cytosol)
   Genes: NZ_CP028918_1_3691694_3690951

3. RXN-9220, EC 2.1.1.163
   S-Adenosyl-L-methionine + 2-[(2E,6E,10E,14E,18E)-3,7,11,15,19,23-hexamethyltetracosa-2,6,10,14,18,22-hexaen-1-yl]naphthalene-1,4-diol → H+ + S-Adenosyl-homocysteine + Menaquinol6  (cytosol)
   Genes: NZ_CP028918_1_3691694_3690951

Subsystem: menaquinol-9 biosynthesis